A KEGG organism pathway
Organism: Yoonia phaeophyticola (Prokaryotes > Bacteria > Alphaproteobacteria > Yoonia)
The steps and any description are KEGG's general ones. This genome's genes are matched to them by orthology.

## Genes
* secY (AABB29_06385): (GenBank) preprotein translocase subunit SecY [K03076]
* secE (AABB29_06090): (GenBank) preprotein translocase subunit SecE [K03073]
* secG (AABB29_10635): (GenBank) preprotein translocase subunit SecG [K03075]
* secD (AABB29_15595): (GenBank) protein translocase subunit SecD [K03072]
* secF (AABB29_15590): (GenBank) protein translocase subunit SecF [K03074]
* yajC (AABB29_15600): (GenBank) preprotein translocase subunit YajC [K03210]
* yidC (AABB29_06505): (GenBank) membrane protein insertase YidC [K03217]
* secA (AABB29_02745): (GenBank) preprotein translocase subunit SecA [K03070; EC 7.4.2.8]
* secB (AABB29_03050): (GenBank) protein-export chaperone SecB [K03071]
* ffh (AABB29_18445): (GenBank) signal recognition particle protein [K03106; EC 3.6.5.4]
* ftsY (AABB29_16215): (GenBank) signal recognition particle-docking protein FtsY [K03110]
* AABB29_14385: twin-arginine translocase TatA/TatE family subunit [K03116]
* tatB (AABB29_14380): (GenBank) Sec-independent protein translocase protein TatB [K03117]
* AABB29_14375: twin-arginine translocase subunit TatC [K03118]
* lepB (AABB29_05910): (GenBank) signal peptidase I [K03100; EC 3.4.21.89]
* AABB29_01480: signal peptidase II [K03101; EC 3.4.23.36]

Name of this pathway: Protein export - Yoonia phaeophyticola
KEGG pathway yphy03060
Class: Genetic Information Processing > Folding, sorting and degradation
